Pathway: Homologous recombination - Candidatus Nitrosopelagicus brevis
KEGG pathway nbv03440
Organism: Candidatus Nitrosopelagicus brevis (Prokaryotes > Archaea > Nitrososphaerota > Nitrosopelagicus)
Genes are placed on KEGG's reference pathway by orthology. The organism may not use every step.
Class: Genetic Information Processing > Replication and repair

Genes
* T478_0904: DHHA1 domain protein [K07462; EC 3.1.-.-]
* T478_0292: DHHA1 domain protein [K07462; EC 3.1.-.-]
* T478_0098: RecA-like protein [K04482]
